Coenzyme A biosynthesis in Marinobacter vulgaris

Class: Cofactor biosynthesis. Proteins placed by automatic annotation (unreviewed entries).

Sub-pathway: CoA from (R)-pantothenate
Step 1 of 5: pantothenate kinase (EC 2.7.1.33). Genes: coaX (DIT71_17490, A0A2V3ZJ84)
  (R)-pantothenate + ATP = (R)-4'-phosphopantothenate + ADP + H(+) [RHEA:16373]
Step 3 of 5: phosphopantothenoylcysteine decarboxylase (EC 4.1.1.36); phosphopantothenate--cysteine ligase (CTP) (EC 6.3.2.5). Genes: coaBC (DIT71_00920, A0A2V3ZPI7)
  N-[(R)-4-phosphopantothenoyl]-L-cysteine + H(+) = (R)-4'-phosphopantetheine + CO2 [RHEA:16793]
  (R)-4'-phosphopantothenate + L-cysteine + CTP = N-[(R)-4-phosphopantothenoyl]-L-cysteine + CMP + diphosphate + H(+) [RHEA:19397]
Step 4 of 5: pantetheine-phosphate adenylyltransferase (EC 2.7.7.3). Genes: coaD (DIT71_00870, A0A2V3ZPH8)
  (R)-4'-phosphopantetheine + ATP + H(+) = 3'-dephospho-CoA + diphosphate [RHEA:19801]
Step 5 of 5: dephospho-CoA kinase (EC 2.7.1.24). Genes: coaE (DIT71_15170, A0A2V3ZGY1)
  3'-dephospho-CoA + ATP = ADP + CoA + H(+) [RHEA:18245]
